A KEGG organism pathway
Organism: Anopheles nili (Eukaryotes > Animals > Insects > Diptera)
Derived from the reference map by orthology, which does not show that the pathway is active here.
Only part of this genome's gene assignments is listed here.

Genes
  128725435: aryl hydrocarbon receptor nuclear translocator-like protein 1 [K02296]
  128731479: ataxin-2 [K23625]
  Lsm12a (128731672): protein LSM12 [K23643]

This pathway is Circadian rhythm - fly - Anopheles nili.
KEGG pathway anil04711
Class: Organismal Systems > Environmental adaptation
